FAD biosynthesis in Propionimicrobium lymphophilum ACS-093-V-SCH5

Class: Cofactor biosynthesis. Proteins placed by automatic annotation (unreviewed entries).

Sub-pathway: FAD from FMN
Step 1 of 1: FAD synthase (EC 2.7.7.2); riboflavin kinase (EC 2.7.1.26). Genes: HMPREF9306_00723 (S2WKL5)
  FMN + ATP + H(+) = FAD + diphosphate [RHEA:17237]
  riboflavin + ATP = FMN + ADP + H(+) [RHEA:14357]
